Organism: Actinacidiphila bryophytorum DS3, genome GCF_024927965.1 (Actinomycetota); 9 of 21 orthologous groups of one pathway present.

- TufA, Translation elongation factor EF-Tu, a GTPase (COG0050): NYE86_RS03300 (WP_259437410.1, 184 aa), NYE86_RS15795 (WP_259439370.1, 392 aa), NYE86_RS31540 (WP_259441937.1, 397 aa)
- Pth, Peptidyl-tRNA hydrolase (COG0193; EC 3.1.1.29): NYE86_RS04655 (WP_259437631.1, 197 aa)
  an N-acyl-L-alpha-aminoacyl-tRNA + H2O = an N-acyl-L-amino acid + a tRNA + H(+)
- PrfA, Protein chain release factor RF1 (COG0216): NYE86_RS27905 (WP_259443018.1, 359 aa)
- Efp, Translation elongation factor P (EF-P)/translation initiation factor 5A (eIF-5A) (COG0231): NYE86_RS12370 (WP_205047454.1, 188 aa)
- Tsf, Translation elongation factor EF-Ts (COG0264): NYE86_RS26630 (WP_259441189.1, 278 aa)
- InfC, Translation initiation factor IF-3 (COG0290): NYE86_RS11770 (WP_259438740.1, 223 aa)
- FusA, Translation elongation factor EF-G, a GTPase (COG0480): NYE86_RS12185 (WP_259438804.1, 738 aa), NYE86_RS12385 (WP_259438834.1, 681 aa), NYE86_RS19775 (WP_259440048.1, 680 aa), NYE86_RS31545 (WP_259441938.1, 709 aa)
- PrfB, Protein chain release factor PrfB (COG1186): NYE86_RS05370 (WP_205048357.1, 372 aa), NYE86_RS32770 (WP_259442114.1, 142 aa)
- eRF1, Peptide chain release factor 1 (eRF1) (COG1503): NYE86_RS16370 (WP_259439459.1, 365 aa)
Not found in this genome: SUI1 (COG0023), InfA (COG0361), InfB (COG0532), SUI2 (COG1093), GCD2 (COG1184), GCD7 (COG1601), TIF6 (COG1976), EFB1 (COG2092), SelB (COG3276), PrfC (COG4108), TEF1 (COG5256), GCD11 (COG5257)

Pathway or system: Translation factors.
